One subsystem of Path2Models BMID000000142021, a genome-scale metabolic model of Pyrobaculum oguniense (strain DSM 13380 / JCM 10595 / TE7): 1 reaction and 1 gene.
The model assigns no subsystems; reactions are grouped by the KEGG pathway of their KEGG reaction, so a group may be only a fragment of its pathway. Arrows are two-way because the pipeline did not curate directions.

1. ATP:D-glucose 6-phosphotransferase, EC 2.7.1.1, 2.7.1.2
   H(+) + beta-D-glucose 6-phosphate(2-) + ADP <-> ATP + D-glucopyranose  (intracellular)
   Genes: Pogu_0258

Subsystem: Butirosin and neomycin biosynthesis